# Peptidoglycan biosynthesis - Cytobacillus oceanisediminis
KEGG pathway bon00550
Organism: Cytobacillus oceanisediminis (Prokaryotes > Bacteria > Bacilli > Cytobacillus)
Projected from a reference pathway through KEGG orthologs, so not all of it need apply to this organism.
Class: Metabolism > Glycan biosynthesis and metabolism

Reactions
- UDP-N-acetyl-alpha-D-glucosamine => UDP-N-acetyl-3-(1-carboxyvinyl)-D-glucosamine. Phosphoenolpyruvate + UDP-N-acetyl-alpha-D-glucosamine <=> UDP-N-acetyl-3-(1-carboxyvinyl)-D-glucosamine + Orthophosphate (R00660, EC 2.5.1.7). Catalysed by UDP-N-acetylglucosamine 1-carboxyvinyltransferase: A361_25755, A361_26035.
- UDP-N-acetyl-3-(1-carboxyvinyl)-D-glucosamine => UDP-N-acetylmuramate. UDP-N-acetylmuramate + NAD+ <=> UDP-N-acetyl-3-(1-carboxyvinyl)-D-glucosamine + NADH + H+ (R03191, EC 1.3.1.98). Catalysed by UDP-N-acetylmuramate dehydrogenase: A361_09210.
- UDP-N-acetylmuramate => UDP-N-acetylmuramoyl-L-alanine. ATP + UDP-N-acetylmuramate + L-Alanine <=> ADP + Orthophosphate + UDP-N-acetylmuramoyl-L-alanine (R03193, EC 6.3.2.8). Catalysed by UDP-N-acetylmuramate--alanine ligase: A361_22510.
- UDP-N-acetylmuramoyl-L-alanine => UDP-N-acetylmuramoyl-L-alanyl-D-glutamate. ATP + UDP-N-acetylmuramoyl-L-alanine + D-Glutamate <=> ADP + Orthophosphate + UDP-N-acetylmuramoyl-L-alanyl-D-glutamate (R02783, EC 6.3.2.9). Catalysed by UDP-N-acetylmuramoylalanine--D-glutamate ligase: murD (A361_09195).
- UDP-N-acetylmuramoyl-L-alanyl-gamma-D-glutamyl-L-lysine + D-Alanyl-D-alanine => UDPMurNAc(oyl-L-Ala-D-gamma-Glu-L-Lys-D-Ala-D-Ala). ATP + UDP-N-acetylmuramoyl-L-alanyl-gamma-D-glutamyl-L-lysine + D-Alanyl-D-alanine <=> ADP + Orthophosphate + UDPMurNAc(oyl-L-Ala-D-gamma-Glu-L-Lys-D-Ala-D-Ala) (R04573, EC 6.3.2.10). Catalysed by UDP-N-acetylmuramoyl-tripeptide--D-alanyl-D-alanine ligase: A361_01390.
- UDPMurNAc(oyl-L-Ala-D-gamma-Glu-L-Lys-D-Ala-D-Ala) + di-trans,poly-cis-Undecaprenyl phosphate => MurAc(oyl-L-Ala-D-gamma-Glu-L-Lys-D-Ala-D-Ala)-diphospho-undecaprenol. UDPMurNAc(oyl-L-Ala-D-gamma-Glu-L-Lys-D-Ala-D-Ala) + di-trans,poly-cis-Undecaprenyl phosphate <=> UMP + MurAc(oyl-L-Ala-D-gamma-Glu-L-Lys-D-Ala-D-Ala)-diphospho-undecaprenol (R05629, EC 2.7.8.13). Catalysed by phospho-N-acetylmuramoyl-pentapeptide-transferase: A361_09190.
- MurAc(oyl-L-Ala-D-gamma-Glu-L-Lys-D-Ala-D-Ala)-diphospho-undecaprenol => Undecaprenyl-diphospho-N-acetylmuramoyl-(N-acetylglucosamine)-L-alanyl-gamma-D-glutamyl-L-lysyl-D-alanyl-D-alanine. MurAc(oyl-L-Ala-D-gamma-Glu-L-Lys-D-Ala-D-Ala)-diphospho-undecaprenol + UDP-N-acetyl-alpha-D-glucosamine <=> Undecaprenyl-diphospho-N-acetylmuramoyl-(N-acetylglucosamine)-L-alanyl-gamma-D-glutamyl-L-lysyl-D-alanyl-D-alanine + UDP (R05662, EC 2.4.1.227). Catalysed by UDP-N-acetylglucosamine--N-acetylmuramyl-(pentapeptide) pyrophosphoryl-undecaprenol N-acetylglucosamine transferase: A361_09205, A361_13320.
- UDP-N-acetylmuramoyl-L-alanyl-D-glutamate => UDP-N-acetylmuramoyl-L-alanyl-gamma-D-glutamyl-meso-2,6-diaminopimelate. ATP + UDP-N-acetylmuramoyl-L-alanyl-D-glutamate + meso-2,6-Diaminoheptanedioate <=> ADP + Orthophosphate + UDP-N-acetylmuramoyl-L-alanyl-gamma-D-glutamyl-meso-2,6-diaminopimelate (R02788, EC 6.3.2.13). Catalysed by UDP-N-acetylmuramoyl-L-alanyl-D-glutamate--2,6-diaminopimelate ligase: A361_08110, A361_09180, A361_28040.
- UDP-N-acetylmuramoyl-L-alanyl-gamma-D-glutamyl-meso-2,6-diaminopimelate + D-Alanyl-D-alanine => UDP-N-acetylmuramoyl-L-alanyl-D-glutamyl-6-carboxy-L-lysyl-D-alanyl-D-alanine. ATP + UDP-N-acetylmuramoyl-L-alanyl-gamma-D-glutamyl-meso-2,6-diaminopimelate + D-Alanyl-D-alanine <=> ADP + Orthophosphate + UDP-N-acetylmuramoyl-L-alanyl-D-glutamyl-6-carboxy-L-lysyl-D-alanyl-D-alanine (R04617, EC 6.3.2.10). Catalysed by UDP-N-acetylmuramoyl-tripeptide--D-alanyl-D-alanine ligase: A361_01390.
- UDP-N-acetylmuramoyl-L-alanyl-D-glutamyl-6-carboxy-L-lysyl-D-alanyl-D-alanine + di-trans,poly-cis-Undecaprenyl phosphate => Undecaprenyl-diphospho-N-acetylmuramoyl-L-alanyl-D-glutamyl-meso-2,6-diaminopimeloyl-D-alanyl-D-alanine. UDP-N-acetylmuramoyl-L-alanyl-D-glutamyl-6-carboxy-L-lysyl-D-alanyl-D-alanine + di-trans,poly-cis-Undecaprenyl phosphate <=> UMP + Undecaprenyl-diphospho-N-acetylmuramoyl-L-alanyl-D-glutamyl-meso-2,6-diaminopimeloyl-D-alanyl-D-alanine (R05630, EC 2.7.8.13). Catalysed by phospho-N-acetylmuramoyl-pentapeptide-transferase: A361_09190.
- Undecaprenyl-diphospho-N-acetylmuramoyl-L-alanyl-D-glutamyl-meso-2,6-diaminopimeloyl-D-alanyl-D-alanine => Undecaprenyl-diphospho-N-acetylmuramoyl-(N-acetylglucosamine)-L-alanyl-D-glutamyl-meso-2,6-diaminopimeloyl-D-alanyl-D-alanine. Undecaprenyl-diphospho-N-acetylmuramoyl-L-alanyl-D-glutamyl-meso-2,6-diaminopimeloyl-D-alanyl-D-alanine + UDP-N-acetyl-alpha-D-glucosamine <=> Undecaprenyl-diphospho-N-acetylmuramoyl-(N-acetylglucosamine)-L-alanyl-D-glutamyl-meso-2,6-diaminopimeloyl-D-alanyl-D-alanine + UDP (R05032, EC 2.4.1.227). Catalysed by UDP-N-acetylglucosamine--N-acetylmuramyl-(pentapeptide) pyrophosphoryl-undecaprenol N-acetylglucosamine transferase: A361_09205, A361_13320.
- UDP-N-acetyl-3-(1-carboxyvinyl)-D-glucosamine => UDP-N-acetylmuramate. UDP-N-acetylmuramate + NADP+ <=> UDP-N-acetyl-3-(1-carboxyvinyl)-D-glucosamine + NADPH + H+ (R03192, EC 1.3.1.98). Catalysed by UDP-N-acetylmuramate dehydrogenase: A361_09210.
- D-Alanine <=> D-Alanyl-D-alanine. ATP + 2 D-Alanine <=> ADP + Orthophosphate + D-Alanyl-D-alanine (R01150, EC 6.3.2.4). Catalysed by D-alanine-D-alanine ligase: ddl (A361_01385).
- di-trans,poly-cis-Undecaprenol => di-trans,poly-cis-Undecaprenyl phosphate. ATP + di-trans,poly-cis-Undecaprenol <=> ADP + di-trans,poly-cis-Undecaprenyl phosphate (R05626, EC 2.7.1.66). Catalysed by undecaprenol kinase: A361_21100.
- trans,trans-Farnesyl diphosphate => di-trans,poly-cis-Undecaprenyl diphosphate. trans,trans-Farnesyl diphosphate + 8 Isopentenyl diphosphate <=> di-trans,poly-cis-Undecaprenyl diphosphate + 8 Diphosphate (R06447, EC 2.5.1.31). Catalysed by undecaprenyl diphosphate synthase: A361_09870.
- di-trans,poly-cis-Undecaprenyl diphosphate => di-trans,poly-cis-Undecaprenyl phosphate. di-trans,poly-cis-Undecaprenyl diphosphate + H2O <=> di-trans,poly-cis-Undecaprenyl phosphate + Orthophosphate (R05627, EC 3.6.1.27). Catalysed by undecaprenyl-diphosphatase: A361_07430, A361_13470, A361_18505; undecaprenyl-diphosphatase: A361_23645, A361_24585.

Other genes on the map
- A361_19250: penicillin-binding protein [K05366; EC 2.4.99.28, 3.4.16.4]
- A361_06715: penicillin-binding protein [K12555; EC 2.4.99.28, 3.4.16.4]
- A361_12765: penicillin-binding protein [K12555; EC 2.4.99.28, 3.4.16.4]
- A361_23525: penicillin-binding protein [K18770; EC 2.4.99.28, 3.4.16.4]
- A361_26220: monofunctional biosynthetic peptidoglycan transglycosylase [K21464; EC 2.4.99.28, 3.4.16.4]
- A361_08935: cell division protein FtsW [K03588; EC 2.4.99.28]
- A361_09200: stage V sporulation protein E [K03588; EC 2.4.99.28]
- A361_01275: rod shape-determining protein RodA [K05837; EC 2.4.99.28]
- A361_24025: rod shape-determining protein RodA [K05837; EC 2.4.99.28]
- A361_26745: cell division protein FtsW [K05837; EC 2.4.99.28]
- A361_09170: penicillin-binding protein [K08724]
- A361_09175: stage V sporulation protein D [K08384]
- A361_18110: penicillin-binding protein [K21465]
- A361_20925: penicillin-binding protein [K21465]
- A361_00085: D-alanyl-D-alanine carboxypeptidase [K07258; EC 3.4.16.4]
- A361_12925: hypothetical protein [K07258; EC 3.4.16.4]
- A361_19740: D-alanyl-D-alanine carboxypeptidase [K07258; EC 3.4.16.4]
- A361_19830: D-alanyl-D-alanine carboxypeptidase [K07258; EC 3.4.16.4]
- A361_27420: D-alanyl-D-alanine carboxypeptidase [K07258; EC 3.4.16.4]
- A361_12705: D-alanyl-D-alanine carboxypeptidase [K07259; EC 3.4.16.4, 3.4.21.-]
- A361_22305: penicillin binding protein PBP4B [K21469; EC 3.4.16.4]
- A361_25900: hypothetical protein [K21469; EC 3.4.16.4]
- A361_04400: D-Ala-D-Ala carboxypeptidase VanY [K07260; EC 3.4.17.14]
- A361_18625: peptidase M15 [K07260; EC 3.4.17.14]
- A361_22440: peptidoglycan glycosyltransferase [K03693]
